RHOG GTPase cycle

Organism: Sus scrofa
Source: Reactome R-SSC-9013408

Inferred computationally, by protein orthology, from the curated human pathway; names of forms and residue numbers follow that pathway's proteins.

Evidence (PubMed): 32089990, 9285711, 18075254, 9614181, 1620121, 32377503

Parent pathway: RHO GTPase cycle

Steps, following the curated links (steps without a link are placed after those that make their inputs):

1. RHOG GEFs activate RHOG
GTP [cytosol] + RHOG:GDP [plasma membrane] → GDP [cytosol] + RHOG:GTP [plasma membrane]
Enzyme or catalyst: RHOG GEFs [cytosol], guanyl-nucleotide exchange factor activity
Where:
  RHOG:GDP = complex of GDP, RHOG
  RHOG:GTP = complex of GTP, RHOG
  RHOG GEFs = any of ITSN1, MCF2, PREX1, TRIO, VAV1, ARHGEF16, ARHGEF26, ARHGEF5, MCF2L, VAV2
Evidence (PubMed): 19713215, 10523675, 10652265, 11704860, 12177196, 7476457, 20679435, 15133129, 21621533, 12376551, 12221096, 24659802, 23255595, 28196833, 9822605, 11864571, 25862245
Next: step 2, step 6, step 4

2. RHOG translocates to the ER membrane
RHOG:GTP [plasma membrane] → RHOG:GTP [endoplasmic reticulum membrane]
Evidence (PubMed): 11689693
Next: step 3

3. RHOG binds effectors at the ER membrane
RHOG:GTP + RHOG endoplasmic reticulum effectors → RHOG:GTP:RHOG endoplasmic reticulum effectors
Takes place in: endoplasmic reticulum membrane
Where:
  RHOG endoplasmic reticulum effectors = any of KTN1, ANKLE2, EMD, ESYT1, LBR, RBM39(2-911), LETM1, LMAN1, NDUFA5, PGRMC2, STX5, Homologues of VAPB, VRK2, PalmC-YKT6
  Homologues of VAPB = any of VAPB
  PalmC-YKT6: with S-palmitoyl-L-cysteine at 194
  RHOG:GTP:RHOG endoplasmic reticulum effectors = complex of RHOG:GTP, RHOG endoplasmic reticulum effectors
Evidence (PubMed): 11689693, 31871319

4. RHOG GAPs stimulate RHOG GTPase activity
H2O [cytosol] + RHOG:GTP [plasma membrane] → Pi [cytosol] + RHOG:GDP [plasma membrane]
Enzyme or catalyst: RHOG GAPs [cytosol], GTPase activator activity
Where:
  RHOG GAPs = any of ARHGAP35, ARHGAP1, ARHGAP5, ARHGAP21, ARHGAP32, ARHGAP39, DEPDC1B, OPHN1, PIK3R1
Evidence (PubMed): 16777452, 31871319, 25721503, 17765681, 25024229, 27481945

5. GDIs block activation of RHOG
ARHGDIA,ARHGDIB,ARHGDIG [cytosol] + RHOG:GDP [plasma membrane] → RHOG GDIs:RHOG:GDP [cytosol]
Where:
  ARHGDIA,ARHGDIB,ARHGDIG = any of ARHGDIA, ARHGDIB, ARHGDIG
  RHOG GDIs:RHOG:GDP = complex of RHOG:GDP, ARHGDIA,ARHGDIB,ARHGDIG
Evidence (PubMed): 11967128, 11689693, 19581409, 8939998

6. RHOG binds effectors at the plasma membrane
RHOG plasma membrane effectors [cytosol] + RHOG:GTP [plasma membrane] → RHOG:GTP:RHOG plasma membrane effectors [plasma membrane]
Where:
  RHOG plasma membrane effectors = any of DOCK1, DOCK2, DOCK3, DOCK4, IQGAP2 dimer, MAP3K11, PLEKHG3, PLD1, ARFGAP3, CAV1, CDC42, CDC42EP1, CYFIP1, DEPDC1B, DIAPH3, DOCK5, DSG2, ELMO2, EPHA2, HSPE1, ITGB1, GARRE1, LAMTOR1, MCAM, MPP7, NDUFS3, PAK2 dimer, RAB7A, SHMT2, Homologues of TFRC(1-760), VAMP3, VANGL1
  IQGAP2 dimer = complex of 2 IQGAP2
  DIAPH3 (as a complex) = complex of 2 DIAPH3
  PAK2 dimer = complex of 2 PAK2
  Homologues of TFRC(1-760) = any of TFRC(1-760)
  RHOG:GTP:RHOG plasma membrane effectors = complex of RHOG plasma membrane effectors, RHOG:GTP
Evidence (PubMed): 22734669, 24659802, 31871319, 20679435, 16339170, 12376551, 17027967

Members (68): ANKLE2, ARFGAP3, ARHGAP1, ARHGAP21, ARHGAP32, ARHGAP35, ARHGAP39, ARHGAP5, ARHGDIA, ARHGDIB, ARHGDIG, ARHGEF16, ARHGEF26, ARHGEF5, CAV1, CDC42, CDC42EP1, CYFIP1, DEPDC1B, DIAPH3, DOCK1, DOCK2, DOCK3, DOCK4, DOCK5, DSG2, ELMO2, EMD, EPHA2, ESYT1, GARRE1, HSPE1, IQGAP2, ITGB1, ITSN1, KTN1, LAMTOR1, LBR, LETM1, LMAN1, MAP3K11, MCAM, MCF2, MCF2L, MPP7, NDUFA5, NDUFS3, OPHN1, PAK2, PGRMC2, PIK3R1, PLD1, PLEKHG3, PREX1, RAB7A, RBM39, RHOG, SHMT2, STX5, TFRC, TRIO, VAMP3, VANGL1, VAPB, VAV1, VAV2, VRK2, YKT6